# Folate biosynthesis - Fervidibacter sacchari
KEGG pathway fsh00790
Organism: Fervidibacter sacchari (Prokaryotes > Bacteria > Bacteria incertae sedis > Fervidibacter)
The steps and any description are KEGG's general ones. This genome's genes are matched to them by orthology.
Class: Metabolism > Metabolism of cofactors and vitamins

Molybdenum cofactor biosynthesis, GTP => molybdenum cofactor (module M00880, complete in this genome):
(1) GTP => (8S)-3',8-Cyclo-7,8-dihydroguanosine 5'-triphosphate. GTP + S-Adenosyl-L-methionine + Reduced acceptor <=> (8S)-3',8-Cyclo-7,8-dihydroguanosine 5'-triphosphate + 5'-Deoxyadenosine + L-Methionine + Acceptor (R09394, EC 4.1.99.22). Catalysed by GTP 3',8-cyclase: moaA (Q2T83_04170).
(2) (8S)-3',8-Cyclo-7,8-dihydroguanosine 5'-triphosphate => Precursor Z. (8S)-3',8-Cyclo-7,8-dihydroguanosine 5'-triphosphate + H2O <=> Precursor Z + Diphosphate (R11372, EC 4.6.1.17). Catalysed by cyclic pyranopterin monophosphate synthase: moaC (Q2T83_11970).
(3) Precursor Z => Molybdopterin. Precursor Z + 2 Thiocarboxy-[sulfur-carrier protein] <=> Molybdopterin + 2 Sulfur-carrier protein (R09395, EC 2.8.1.12). Catalysed by MoaE-MoaD fusion protein: Q2T83_03260.
(4) Molybdopterin => Adenylated molybdopterin. ATP + Molybdopterin <=> Diphosphate + Adenylated molybdopterin (R09726, EC 2.7.7.75). Catalysed by molybdopterin adenylyltransferase: Q2T83_13975.
(5) Adenylated molybdopterin => Molybdoenzyme molybdenum cofactor. Adenylated molybdopterin + Molybdate <=> Molybdoenzyme molybdenum cofactor + AMP + H2O (R09735, EC 2.10.1.1). Catalysed by molybdopterin molybdotransferase: Q2T83_03970, Q2T83_14180.

Tetrahydrofolate biosynthesis, GTP => THF (module M00126, partly present):
(1) GTP => Formamidopyrimidine nucleoside triphosphate. GTP + H2O <=> Formamidopyrimidine nucleoside triphosphate (R00428, EC 3.5.4.16). Catalysed by GTP cyclohydrolase IB: Q2T83_11820.
(2) Formamidopyrimidine nucleoside triphosphate => 2,5-Diaminopyrimidine nucleoside triphosphate. Formamidopyrimidine nucleoside triphosphate + H2O <=> 2,5-Diaminopyrimidine nucleoside triphosphate + Formate (R05046, EC 3.5.4.16). Catalysed by GTP cyclohydrolase IB: Q2T83_11820.
(3) 2,5-Diaminopyrimidine nucleoside triphosphate <=> 2,5-Diamino-6-(5'-triphosphoryl-3',4'-trihydroxy-2'-oxopentyl)-amino-4-oxopyrimidine (R05048, EC 3.5.4.16). Catalysed by GTP cyclohydrolase IB: Q2T83_11820.
(4) 2,5-Diamino-6-(5'-triphosphoryl-3',4'-trihydroxy-2'-oxopentyl)-amino-4-oxopyrimidine => 7,8-Dihydroneopterin 3'-triphosphate. 7,8-Dihydroneopterin 3'-triphosphate + H2O <=> 2,5-Diamino-6-(5'-triphosphoryl-3',4'-trihydroxy-2'-oxopentyl)-amino-4-oxopyrimidine (R04639, EC 3.5.4.16). Catalysed by GTP cyclohydrolase IB: Q2T83_11820.
(5) 7,8-Dihydroneopterin 3'-triphosphate => Dihydroneopterin phosphate. Reaction R04638. No gene is listed for this step.
(6) Dihydroneopterin phosphate => 7,8-Dihydroneopterin. Reaction R04621. No gene is listed for this step.
(7) 7,8-Dihydroneopterin => 6-(Hydroxymethyl)-7,8-dihydropterin. 7,8-Dihydroneopterin <=> Glycolaldehyde + 6-(Hydroxymethyl)-7,8-dihydropterin (R03504, EC 4.1.2.25). Catalysed by 7,8-dihydroneopterin aldolase/epimerase/oxygenase: folB (Q2T83_17430).
(8) 6-(Hydroxymethyl)-7,8-dihydropterin => 6-Hydroxymethyl-7,8-dihydropterin diphosphate. ATP + 6-(Hydroxymethyl)-7,8-dihydropterin <=> AMP + 6-Hydroxymethyl-7,8-dihydropterin diphosphate (R03503, EC 2.7.6.3). Catalysed by 2-amino-4-hydroxy-6-hydroxymethyldihydropteridine diphosphokinase: folK (Q2T83_17435).
(9) From the product of step 7: 6-(Hydroxymethyl)-7,8-dihydropterin => Dihydropteroate. 6-(Hydroxymethyl)-7,8-dihydropterin + 4-Aminobenzoate <=> Dihydropteroate + H2O (R03066, EC 2.5.1.15). Catalysed by dihydropteroate synthase: folP (Q2T83_06875).
(10) From the product of step 8: 6-Hydroxymethyl-7,8-dihydropterin diphosphate => Dihydropteroate. 6-Hydroxymethyl-7,8-dihydropterin diphosphate + 4-Aminobenzoate <=> Diphosphate + Dihydropteroate (R03067, EC 2.5.1.15). Catalysed by dihydropteroate synthase: folP.
(11) Dihydropteroate => Dihydrofolate. ATP + Dihydropteroate + L-Glutamate <=> ADP + Orthophosphate + Dihydrofolate (R02237, EC 6.3.2.12, 6.3.2.17). Catalysed by dihydrofolate synthase / folylpolyglutamate synthase: Q2T83_12270.
(12) Dihydrofolate <=> Tetrahydrofolate. Reaction R00936 or R00939. No gene is listed for this step.

PreQ1 biosynthesis, GTP => 7-Aminomethyl-7-deazaguanine (module M00988, partly present):
(1) GTP => Formamidopyrimidine nucleoside triphosphate. Reaction R00428 (Q2T83_11820), as in step 1 of module M00126.
(2) Formamidopyrimidine nucleoside triphosphate => 2,5-Diaminopyrimidine nucleoside triphosphate. Reaction R05046 (Q2T83_11820), as in step 2 of module M00126.
(3) 2,5-Diaminopyrimidine nucleoside triphosphate => 2,5-Diamino-6-(5'-triphosphoryl-3',4'-trihydroxy-2'-oxopentyl)-amino-4-oxopyrimidine. Reaction R05048 (Q2T83_11820), as in step 3 of module M00126.
(4) 2,5-Diamino-6-(5'-triphosphoryl-3',4'-trihydroxy-2'-oxopentyl)-amino-4-oxopyrimidine => 7,8-Dihydroneopterin 3'-triphosphate. Reaction R04639 (Q2T83_11820), as in step 4 of module M00126.
(5) 7,8-Dihydroneopterin 3'-triphosphate => 6-Carboxy-5,6,7,8-tetrahydropterin. 7,8-Dihydroneopterin 3'-triphosphate + H2O <=> 6-Carboxy-5,6,7,8-tetrahydropterin + Acetaldehyde + Triphosphate (R09959, EC 4.1.2.50). Catalysed by 6-pyruvoyltetrahydropterin/6-carboxytetrahydropterin synthase: Q2T83_11830.
(6) 6-Carboxy-5,6,7,8-tetrahydropterin => 7-Carboxy-7-carbaguanine. 6-Carboxy-5,6,7,8-tetrahydropterin <=> 7-Carboxy-7-carbaguanine + Ammonia (R10002, EC 4.3.99.3). Catalysed by 7-carboxy-7-deazaguanine synthase: Q2T83_07940.
(7) 7-Carboxy-7-carbaguanine => 7-Cyano-7-carbaguanine. Reaction R09978. No gene is listed for this step.
(8) 7-Cyano-7-carbaguanine => 7-Aminomethyl-7-carbaguanine. Reaction R07605. No gene is listed for this step.

Further reactions:
* GTP => 2,5-Diamino-6-(5-phospho-D-ribosylamino)pyrimidin-4(3H)-one. GTP + 4 H2O <=> Formate + 2,5-Diamino-6-(5-phospho-D-ribosylamino)pyrimidin-4(3H)-one + 2 Orthophosphate (R00425, EC 3.5.4.25). Catalysed by 3,4-dihydroxy 2-butanone 4-phosphate synthase / GTP cyclohydrolase II: Q2T83_12510.
* 7,8-Dihydroneopterin 3'-triphosphate => 6-Pyruvoyltetrahydropterin. 7,8-Dihydroneopterin 3'-triphosphate <=> 6-Pyruvoyltetrahydropterin + Triphosphate (R04286, EC 4.2.3.12). Catalysed by 6-pyruvoyltetrahydropterin/6-carboxytetrahydropterin synthase: Q2T83_11830.
* 7,8-Dihydroneopterin => 7,8-Dihydroxanthopterin. 7,8-Dihydroneopterin + Oxygen <=> 7,8-Dihydroxanthopterin + Formate + Glycolaldehyde (R11037, EC 1.13.11.81). Catalysed by 7,8-dihydroneopterin aldolase/epimerase/oxygenase: folB.
* 7,8-Dihydroneopterin <=> 7,8-Dihydromonapterin (R11073, EC 5.1.99.8). Catalysed by 7,8-dihydroneopterin aldolase/epimerase/oxygenase: folB.
* Tetrahydrofolate <=> THF-L-glutamate. ATP + Tetrahydrofolate + L-Glutamate <=> ADP + Orthophosphate + THF-L-glutamate (R00942, EC 6.3.2.17). Catalysed by dihydrofolate synthase / folylpolyglutamate synthase: Q2T83_12270.
* 4a-Hydroxytetrahydrobiopterin => Dihydrobiopterin. 4a-Hydroxytetrahydrobiopterin <=> Dihydrobiopterin + H2O (R04734, EC 4.2.1.96). Catalysed by 4a-hydroxytetrahydrobiopterin dehydratase: Q2T83_02210.
* Molybdoenzyme molybdenum cofactor => Guanylyl molybdenum cofactor. Molybdoenzyme molybdenum cofactor + GTP <=> Guanylyl molybdenum cofactor + Diphosphate (R11581, EC 2.7.7.77). Catalysed by molybdopterin-guanine dinucleotide biosynthesis protein: mobB (Q2T83_14175).
* Molybdoenzyme molybdenum cofactor => Cytidylyl molybdenum cofactor. Molybdoenzyme molybdenum cofactor + CTP <=> Cytidylyl molybdenum cofactor + Diphosphate (R11582, EC 2.7.7.76). Catalysed by molybdenum cofactor cytidylyltransferase: Q2T83_15415.
* Chorismate => 4-Amino-4-deoxychorismate. Chorismate + L-Glutamine <=> 4-Amino-4-deoxychorismate + L-Glutamate (R01716, EC 2.6.1.85). Catalysed by para-aminobenzoate synthetase component I: pabB (Q2T83_00040).
* THF-polyglutamate <=> THF-polyglutamate. ATP + THF-polyglutamate(n) + L-Glutamate <=> ADP + Orthophosphate + THF-polyglutamate(n+1) (R04241, EC 6.3.2.17). Catalysed by dihydrofolate synthase / folylpolyglutamate synthase: Q2T83_12270.

Compounds on the reference map, across all species:
GTP; Tetrahydrofolate; 5-Phospho-alpha-D-ribose 1-diphosphate; 4-Hydroxybenzoate; Chorismate; Glycolaldehyde; Dihydrobiopterin; Tetrahydrobiopterin; Dihydrofolate; Folate; 4-Aminobenzoate; Sepiapterin; Dihydropteroate; 5,6,7,8-Tetrahydromethanopterin; 6-(Hydroxymethyl)-7,8-dihydropterin; 2,5-Diamino-6-(5-phospho-D-ribosylamino)pyrimidin-4(3H)-one; Pyrimidodiazepine; 7,8-Dihydrobiopterin; THF-polyglutamate; 6-Pyruvoyltetrahydropterin; 6-Lactoyl-5,6,7,8-tetrahydropterin; 6-Hydroxymethyl-7,8-dihydropterin diphosphate; 7,8-Dihydroneopterin; 7,8-Dihydroneopterin 3'-triphosphate; Formamidopyrimidine nucleoside triphosphate; 2,5-Diaminopyrimidine nucleoside triphosphate; Molybdopterin; Dihydroneopterin phosphate; Neopterin; 7,8-Dihydromethanopterin; 2,5-Diamino-6-(5'-triphosphoryl-3',4'-trihydroxy-2'-oxopentyl)-amino-4-oxopyrimidine; Biopterin; THF-L-glutamate; 4-Amino-4-deoxychorismate; 4a-Hydroxytetrahydrobiopterin; 7-Cyano-7-carbaguanine; 7-Aminomethyl-7-carbaguanine; Molybdoenzyme molybdenum cofactor; Precursor Z; Tetrahydrosarcinapterin; Adenylated molybdopterin; Guanylyl molybdenum cofactor; 6-Carboxy-5,6,7,8-tetrahydropterin; 7-Carboxy-7-carbaguanine; L-threo-Tetrahydrobiopterin; 4-(beta-D-Ribofuranosyl)aniline 5'-phosphate; N-[(7,8-Dihydropterin-6-yl)methyl]-4-(beta-D-ribofuranosyl)aniline 5'-phosphate; 7,8-Dihydroneopterin 2'-phosphate; 7,8-Dihydroneopterin 2',3'-cyclic phosphate; 5,6,7,8-Tetrahydromonapterin; 7,8-Dihydromonapterin; 7,8-Dihydroxanthopterin; 7,8-Dihydromonapterin 3'-triphosphate; 4-(beta-D-Ribofuranosyl)phenol 5'-phosphate; (8S)-3',8-Cyclo-7,8-dihydroguanosine 5'-triphosphate; Cytidylyl molybdenum cofactor; Thio-molybdenum cofactor; 6-(1'-Hydroxy-2'-oxopropyl)-tetrahydropterin

Modules complete in this genome:
* Molybdenum cofactor biosynthesis, GTP => molybdenum cofactor (M00880)

Related pathways:
* Purine metabolism; Benzoate degradation; Phenylalanine, tyrosine and tryptophan biosynthesis; One carbon pool by folate; Methane metabolism
